Organism: Brevibacterium mcbrellneri ATCC 49030. Proteins placed by automatic annotation (unreviewed entries).

Sub-pathway: succinyl-CoA from 2-oxoglutarate (dehydrogenase route)
Step 1 of 1: dihydrolipoyllysine-residue succinyltransferase (EC 2.3.1.61); oxoglutarate dehydrogenase (succinyl-transferring) (EC 1.2.4.2). Genes: sucA (HMPREF0183_0343, D4YK83)
  N(6)-[(R)-dihydrolipoyl]-L-lysyl-[protein] + succinyl-CoA = N(6)-[(R)-S(8)-succinyldihydrolipoyl]-L-lysyl-[protein] + CoA [RHEA:15213]
  N(6)-[(R)-lipoyl]-L-lysyl-[protein] + 2-oxoglutarate + H(+) = N(6)-[(R)-S(8)-succinyldihydrolipoyl]-L-lysyl-[protein] + CO2 [RHEA:12188]

Sub-pathway: succinate from succinyl-CoA (ligase route)
Step 1 of 1: succinate--CoA ligase (ADP-forming) (EC 6.2.1.5); succinate--CoA ligase (GDP-forming) (EC 6.2.1.4). Genes: sucD (HMPREF0183_2063, D4YQ53), sucC (HMPREF0183_2064, D4YQ54)
  succinate + ATP + CoA = succinyl-CoA + ADP + phosphate [RHEA:17661]
  GTP + succinate + CoA = succinyl-CoA + GDP + phosphate [RHEA:22120]

Sub-pathway: fumarate from succinate (eukaryal route)
Step 1 of 1: succinate dehydrogenase (EC 1.3.5.1). Genes: sdhA (HMPREF0183_2081, D4YQ71)
  a quinone + succinate = fumarate + a quinol [RHEA:40523]

Sub-pathway: (S)-malate from fumarate
Step 1 of 1: fumarate hydratase (EC 4.2.1.2). Genes: fumC (HMPREF0183_1470, D4YNG0)
  (S)-malate = fumarate + H2O [RHEA:12460]

Sub-pathway: oxaloacetate from (S)-malate (quinone route)
Step 1 of 1: malate dehydrogenase (quinone) (EC 1.1.5.4). Genes: mqo (HMPREF0183_1160, D4YMK0)
  (S)-malate + a quinone = a quinol + oxaloacetate [RHEA:46012]

Sub-pathway: isocitrate from oxaloacetate
Step 1 of 2: citrate synthase (unknown stereospecificity) (EC 2.3.3.16); citrate (Si)-synthase (EC 2.3.3.1). Genes: gltA (HMPREF0183_1289, D4YMT2), gltA (HMPREF0183_1904, D4YPP4)
  oxaloacetate + acetyl-CoA + H2O = citrate + CoA + H(+) [RHEA:16845]
Step 2 of 2: aconitate hydratase (EC 4.2.1.3); 2-methylisocitrate dehydratase (EC 4.2.1.99). Genes: acnA (HMPREF0183_0488, D4YKM8)
  citrate = D-threo-isocitrate [RHEA:10336]
  (2S,3R)-3-hydroxybutane-1,2,3-tricarboxylate = 2-methyl-cis-aconitate + H2O [RHEA:17941]

Pathway: tricarboxylic acid cycle (carbohydrate metabolism) in Brevibacterium mcbrellneri ATCC 49030.
